A KEGG organism pathway
Organism: Peptoniphilus genitalis (Prokaryotes > Bacteria > other Bacillota > Peptoniphilus)
Projected from a reference pathway through KEGG orthologs, so not all of it need apply to this organism.
Only part of this genome's gene assignments is listed here.

Reactions:
  Acetyl-[acyl-carrier protein] + Malonyl-[acyl-carrier protein] => Acetoacetyl-[acp]. Acetyl-[acyl-carrier protein] + Malonyl-[acyl-carrier protein] <=> Acetoacetyl-[acp] + CO2 + Acyl-carrier protein (R04355, EC 2.3.1.179). Catalysed by 3-oxoacyl-[acyl-carrier-protein] synthase II: fabF (M9426_01045).
  Acetoacetyl-[acp] <=> (3R)-3-Hydroxybutanoyl-[acyl-carrier protein]. (3R)-3-Hydroxybutanoyl-[acyl-carrier protein] + NADP+ <=> Acetoacetyl-[acp] + NADPH + H+ (R04533, EC 1.1.1.100). Catalysed by 3-oxoacyl-[acyl-carrier protein] reductase: fabG (M9426_01050), fabG (M9426_05160).
  (3R)-3-Hydroxybutanoyl-[acyl-carrier protein] <=> But-2-enoyl-[acyl-carrier protein]. (3R)-3-Hydroxybutanoyl-[acyl-carrier protein] <=> But-2-enoyl-[acyl-carrier protein] + H2O (R04428, EC 4.2.1.59). Catalysed by 3-hydroxyacyl-[acyl-carrier-protein] dehydratase: fabZ (M9426_01040).
  Butyryl-[acp] + Malonyl-[acyl-carrier protein] => 3-Oxohexanoyl-[acp]. Butyryl-[acp] + Malonyl-[acyl-carrier protein] <=> 3-Oxohexanoyl-[acp] + CO2 + Acyl-carrier protein (R04952, EC 2.3.1.179). Catalysed by 3-oxoacyl-[acyl-carrier-protein] synthase II: fabF.
  3-Oxohexanoyl-[acp] <=> (3R)-3-Hydroxyhexanoyl-[acyl-carrier protein]. (3R)-3-Hydroxyhexanoyl-[acyl-carrier protein] + NADP+ <=> 3-Oxohexanoyl-[acp] + NADPH + H+ (R04953, EC 1.1.1.100). Catalysed by 3-oxoacyl-[acyl-carrier protein] reductase: fabG.
  (3R)-3-Hydroxyhexanoyl-[acyl-carrier protein] <=> trans-Hex-2-enoyl-[acp]. (3R)-3-Hydroxyhexanoyl-[acyl-carrier protein] <=> trans-Hex-2-enoyl-[acp] + H2O (R04954, EC 4.2.1.59). Catalysed by 3-hydroxyacyl-[acyl-carrier-protein] dehydratase: fabZ.
  Hexanoyl-[acp] + Malonyl-[acyl-carrier protein] => 3-Oxooctanoyl-[acp]. Hexanoyl-[acp] + Malonyl-[acyl-carrier protein] <=> 3-Oxooctanoyl-[acp] + CO2 + Acyl-carrier protein (R04957, EC 2.3.1.179). Catalysed by 3-oxoacyl-[acyl-carrier-protein] synthase II: fabF.
  3-Oxooctanoyl-[acp] <=> (3R)-3-Hydroxyoctanoyl-[acyl-carrier protein]. (3R)-3-Hydroxyoctanoyl-[acyl-carrier protein] + NADP+ <=> 3-Oxooctanoyl-[acp] + NADPH + H+ (R04536, EC 1.1.1.100). Catalysed by 3-oxoacyl-[acyl-carrier protein] reductase: fabG.
  (3R)-3-Hydroxyoctanoyl-[acyl-carrier protein] <=> trans-Oct-2-enoyl-[acp]. (3R)-3-Hydroxyoctanoyl-[acyl-carrier protein] <=> trans-Oct-2-enoyl-[acp] + H2O (R04537, EC 4.2.1.59). Catalysed by 3-hydroxyacyl-[acyl-carrier-protein] dehydratase: fabZ.
  Octanoyl-[acp] + Malonyl-[acyl-carrier protein] => 3-Oxodecanoyl-[acp]. Octanoyl-[acp] + Malonyl-[acyl-carrier protein] <=> 3-Oxodecanoyl-[acp] + CO2 + Acyl-carrier protein (R04960, EC 2.3.1.179). Catalysed by 3-oxoacyl-[acyl-carrier-protein] synthase II: fabF.
  3-Oxodecanoyl-[acp] <=> (3R)-3-Hydroxydecanoyl-[acyl-carrier protein]. (3R)-3-Hydroxydecanoyl-[acyl-carrier protein] + NADP+ <=> 3-Oxodecanoyl-[acp] + NADPH (R04534, EC 1.1.1.100). Catalysed by 3-oxoacyl-[acyl-carrier protein] reductase: fabG.
  (3R)-3-Hydroxydecanoyl-[acyl-carrier protein] <=> trans-Dec-2-enoyl-[acp]. (3R)-3-Hydroxydecanoyl-[acyl-carrier protein] <=> trans-Dec-2-enoyl-[acp] + H2O (R04535, EC 4.2.1.59). Catalysed by 3-hydroxyacyl-[acyl-carrier-protein] dehydratase: fabZ.
  Decanoyl-[acp] + Malonyl-[acyl-carrier protein] => 3-Oxododecanoyl-[acp]. Decanoyl-[acp] + Malonyl-[acyl-carrier protein] <=> 3-Oxododecanoyl-[acp] + CO2 + Acyl-carrier protein (R04963, EC 2.3.1.179). Catalysed by 3-oxoacyl-[acyl-carrier-protein] synthase II: fabF.
  3-Oxododecanoyl-[acp] <=> (3R)-3-Hydroxydodecanoyl-[acyl-carrier protein]. (3R)-3-Hydroxydodecanoyl-[acyl-carrier protein] + NADP+ <=> 3-Oxododecanoyl-[acp] + NADPH + H+ (R04964, EC 1.1.1.100). Catalysed by 3-oxoacyl-[acyl-carrier protein] reductase: fabG.
  (3R)-3-Hydroxydodecanoyl-[acyl-carrier protein] <=> trans-Dodec-2-enoyl-[acp]. (3R)-3-Hydroxydodecanoyl-[acyl-carrier protein] <=> trans-Dodec-2-enoyl-[acp] + H2O (R04965, EC 4.2.1.59). Catalysed by 3-hydroxyacyl-[acyl-carrier-protein] dehydratase: fabZ.
  Dodecanoyl-[acyl-carrier protein] + Malonyl-[acyl-carrier protein] => 3-Oxotetradecanoyl-[acp]. Dodecanoyl-[acyl-carrier protein] + Malonyl-[acyl-carrier protein] <=> 3-Oxotetradecanoyl-[acp] + CO2 + Acyl-carrier protein (R04726, EC 2.3.1.179). Catalysed by 3-oxoacyl-[acyl-carrier-protein] synthase II: fabF.
  3-Oxotetradecanoyl-[acp] <=> (3R)-3-Hydroxytetradecanoyl-[acyl-carrier protein]. (3R)-3-Hydroxytetradecanoyl-[acyl-carrier protein] + NADP+ <=> 3-Oxotetradecanoyl-[acp] + NADPH + H+ (R04566, EC 1.1.1.100). Catalysed by 3-oxoacyl-[acyl-carrier protein] reductase: fabG.
  (3R)-3-Hydroxytetradecanoyl-[acyl-carrier protein] <=> trans-Tetradec-2-enoyl-[acp]. (3R)-3-Hydroxytetradecanoyl-[acyl-carrier protein] <=> trans-Tetradec-2-enoyl-[acp] + H2O (R04568, EC 4.2.1.59). Catalysed by 3-hydroxyacyl-[acyl-carrier-protein] dehydratase: fabZ.
  Tetradecanoyl-[acp] + Malonyl-[acyl-carrier protein] => 3-Oxohexadecanoyl-[acp]. Tetradecanoyl-[acp] + Malonyl-[acyl-carrier protein] <=> 3-Oxohexadecanoyl-[acp] + CO2 + Acyl-carrier protein (R04968, EC 2.3.1.179). Catalysed by 3-oxoacyl-[acyl-carrier-protein] synthase II: fabF.
  3-Oxohexadecanoyl-[acp] <=> (3R)-3-Hydroxypalmitoyl-[acyl-carrier protein]. (3R)-3-Hydroxypalmitoyl-[acyl-carrier protein] + NADP+ <=> 3-Oxohexadecanoyl-[acp] + NADPH + H+ (R04543, EC 1.1.1.100). Catalysed by 3-oxoacyl-[acyl-carrier protein] reductase: fabG.
  (3R)-3-Hydroxypalmitoyl-[acyl-carrier protein] <=> trans-Hexadec-2-enoyl-[acp]. (3R)-3-Hydroxypalmitoyl-[acyl-carrier protein] <=> trans-Hexadec-2-enoyl-[acp] + H2O (R04544, EC 4.2.1.59). Catalysed by 3-hydroxyacyl-[acyl-carrier-protein] dehydratase: fabZ.
  Acetyl-CoA <=> Malonyl-CoA. ATP + Acetyl-CoA + HCO3- <=> ADP + Orthophosphate + Malonyl-CoA (R00742, EC 6.4.1.2). Catalysed by acetyl-CoA carboxylase biotin carboxyl carrier protein: accB (M9426_01090).
  Acyl-[acyl-carrier protein] + Malonyl-[acyl-carrier protein] => 3-Oxoacyl-[acyl-carrier protein]. Acyl-[acyl-carrier protein] + Malonyl-[acyl-carrier protein] <=> 3-Oxoacyl-[acyl-carrier protein] + CO2 + Acyl-carrier protein (R02768, EC 2.3.1.179). Catalysed by 3-oxoacyl-[acyl-carrier-protein] synthase II: fabF.
  3-Oxoacyl-[acyl-carrier protein] <=> (3R)-3-Hydroxyacyl-[acyl-carrier protein]. (3R)-3-Hydroxyacyl-[acyl-carrier protein] + NADP+ <=> 3-Oxoacyl-[acyl-carrier protein] + NADPH + H+ (R02767, EC 1.1.1.100). Catalysed by 3-oxoacyl-[acyl-carrier protein] reductase: fabG.
  (3R)-3-Hydroxyacyl-[acyl-carrier protein] <=> trans-2,3-Dehydroacyl-[acyl-carrier protein]. (3R)-3-Hydroxyacyl-[acyl-carrier protein] <=> trans-2,3-Dehydroacyl-[acyl-carrier protein] + H2O (R10208, EC 4.2.1.59). Catalysed by 3-hydroxyacyl-[acyl-carrier-protein] dehydratase: fabZ.
  Hexadecanoyl-[acp] + Malonyl-[acyl-carrier protein] => 3-Oxostearoyl-[acp]. Hexadecanoyl-[acp] + Malonyl-[acyl-carrier protein] <=> 3-Oxostearoyl-[acp] + Acyl-carrier protein + CO2 (R07762, EC 2.3.1.179). Catalysed by 3-oxoacyl-[acyl-carrier-protein] synthase II: fabF.
  3-Oxostearoyl-[acp] <=> (3R)-3-Hydroxyoctadecanoyl-[acyl-carrier protein]. 3-Oxostearoyl-[acp] + NADPH + H+ <=> (3R)-3-Hydroxyoctadecanoyl-[acyl-carrier protein] + NADP+ (R07763, EC 1.1.1.100). Catalysed by 3-oxoacyl-[acyl-carrier protein] reductase: fabG.
  (3R)-3-Hydroxyoctadecanoyl-[acyl-carrier protein] <=> (2E)-Octadecenoyl-[acp]. (3R)-3-Hydroxyoctadecanoyl-[acyl-carrier protein] <=> (2E)-Octadecenoyl-[acp] + H2O (R07764, EC 2.3.1.-, 4.2.1.-). Catalysed by 3-hydroxyacyl-[acyl-carrier-protein] dehydratase: fabZ.

The pathway described above: Fatty acid biosynthesis - Peptoniphilus genitalis
KEGG pathway pgk00061
Class: Metabolism > Lipid metabolism
